Porphyrin metabolism - Saccharobesus litoralis
KEGG pathway cate00860
Organism: Saccharobesus litoralis (Prokaryotes > Bacteria > other Gammaproteobacteria > Saccharobesus)
Genes are placed on KEGG's reference pathway by orthology. The organism may not use every step.
Class: Metabolism > Metabolism of cofactors and vitamins

Porphyrins are a group of chemical compounds with the backbone ring structure consisting of four linked pyrrole units. Metal complexes of porphyrins, as well as those of corrinoids with the one-carbon shorter ring structure, play important biological roles. They include iron-containing heme, magnesium-containing chlorophyll, nickel-containing coenzyme F430 and cobalt-containing cobamide (such as vitamin B12 coenzyme) as shown in this map.

Heme biosynthesis, plants and bacteria, glutamate => heme (module M00121, complete in this genome):
(1) L-Glutamate => L-Glutamyl-tRNA(Glu). tRNA(Glu) + L-Glutamate + ATP <=> L-Glutamyl-tRNA(Glu) + Diphosphate + AMP (R05578, EC 6.1.1.17). Catalysed by glutamyl-tRNA synthetase: C2869_15530.
(2) L-Glutamyl-tRNA(Glu) => (S)-4-Amino-5-oxopentanoate. L-Glutamyl-tRNA(Glu) + NADPH + H+ <=> (S)-4-Amino-5-oxopentanoate + tRNA(Glu) + NADP+ (R04109, EC 1.2.1.70). Catalysed by glutamyl-tRNA reductase: C2869_15195.
(3) (S)-4-Amino-5-oxopentanoate => 5-Aminolevulinate. 5-Aminolevulinate <=> (S)-4-Amino-5-oxopentanoate (R02272, EC 5.4.3.8). Catalysed by glutamate-1-semialdehyde 2,1-aminomutase: hemL (C2869_11400).
(4) 5-Aminolevulinate => Porphobilinogen. 2 5-Aminolevulinate <=> Porphobilinogen + 2 H2O (R00036, EC 4.2.1.24). Catalysed by porphobilinogen synthase: C2869_10250.
(5) Porphobilinogen => Hydroxymethylbilane. 4 Porphobilinogen + H2O <=> Hydroxymethylbilane + 4 Ammonia (R00084, EC 2.5.1.61). Catalysed by hydroxymethylbilane synthase: C2869_08540.
(6) Hydroxymethylbilane => Uroporphyrinogen III. Hydroxymethylbilane <=> Uroporphyrinogen III + H2O (R03165, EC 4.2.1.75). Catalysed by uroporphyrinogen-III synthase: C2869_08545.
(7) Uroporphyrinogen III => Coproporphyrinogen III. Uroporphyrinogen III <=> Coproporphyrinogen III + 4 CO2 (R03197, EC 4.1.1.37). Catalysed by uroporphyrinogen decarboxylase: C2869_12045.
(8) Coproporphyrinogen III => Protoporphyrinogen IX. Coproporphyrinogen III + Oxygen <=> Protoporphyrinogen IX + 2 CO2 + 2 H2O (R03220, EC 1.3.3.3). Catalysed by coproporphyrinogen III oxidase: C2869_08475. Alternatively: Coproporphyrinogen III + 2 S-Adenosyl-L-methionine <=> Protoporphyrinogen IX + 2 CO2 + 2 L-Methionine + 2 5'-Deoxyadenosine (R06895, EC 1.3.98.3). Catalysed by oxygen-independent coproporphyrinogen III oxidase: hemN (C2869_08760).
(9) Protoporphyrinogen IX => Protoporphyrin. Protoporphyrinogen IX + 3 Acceptor <=> Protoporphyrin + 3 Reduced acceptor (R12605, EC 1.3.99.-). Catalysed by protoporphyrinogen IX oxidase: hemJ (C2869_11410).
(10) Protoporphyrin => Heme. Protoporphyrin + Fe2+ <=> Heme + 2 H+ (R00310, EC 4.98.1.1). Catalysed by protoporphyrin/coproporphyrin ferrochelatase: C2869_17660.

Cobalamin biosynthesis, cobyrinate a,c-diamide => cobalamin (module M00122, complete in this genome):
(1) Cob(II)yrinate a,c diamide => Adenosyl cobyrinate a,c diamide. 2 ATP + 2 Cob(II)yrinate a,c diamide + [Reduced NADPH---hemoprotein reductase] <=> 2 Triphosphate + 2 Adenosyl cobyrinate a,c diamide + [Oxidized NADPH---hemoprotein reductase] (R12184, EC 2.5.1.17). Catalysed by cob(I)alamin adenosyltransferase: cobO (C2869_01530).
(2) Adenosyl cobyrinate a,c diamide => Adenosyl cobyrinate hexaamide. Adenosyl cobyrinate a,c diamide + 4 L-Glutamine + 4 ATP + 4 H2O <=> Adenosyl cobyrinate hexaamide + 4 L-Glutamate + 4 Orthophosphate + 4 ADP (R05225, EC 6.3.5.10). Catalysed by adenosylcobyric acid synthase: C2869_01535.
(3) Adenosyl cobyrinate hexaamide => Adenosyl cobinamide. ATP + Adenosyl cobyrinate hexaamide + (R)-1-Aminopropan-2-ol <=> ADP + Orthophosphate + Adenosyl cobinamide (R07302, EC 6.3.1.10). Catalysed by cobalamin biosynthesis protein CobC: C2869_01485; adenosylcobinamide-phosphate synthase: C2869_19165, cobD (C2869_01480).
(4) Adenosyl cobinamide => Adenosyl cobinamide phosphate. Adenosyl cobinamide + ATP <=> Adenosyl cobinamide phosphate + ADP (R05221, EC 2.7.1.156). Catalysed by adenosylcobinamide kinase / adenosylcobinamide-phosphate guanylyltransferase: C2869_01545. Alternatively: Adenosyl cobinamide + GTP <=> Adenosyl cobinamide phosphate + GDP (R06558, EC 2.7.1.156). Catalysed by adenosylcobinamide kinase / adenosylcobinamide-phosphate guanylyltransferase: C2869_01545.
  Alternative to steps 3-4: Adenosyl cobyrinate hexaamide => Adenosyl cobinamide phosphate. Adenosyl cobyrinate hexaamide + D-1-Aminopropan-2-ol O-phosphate + ATP <=> Adenosyl cobinamide phosphate + ADP + Orthophosphate (R06529, EC 6.3.1.10). Catalysed by cobalamin biosynthesis protein CobC: C2869_01485; adenosylcobinamide-phosphate synthase: C2869_19165, cobD.
(5) Adenosyl cobinamide phosphate => Adenosine-GDP-cobinamide. Adenosyl cobinamide phosphate + GTP <=> Adenosine-GDP-cobinamide + Diphosphate (R05222, EC 2.7.7.62). Catalysed by adenosylcobinamide kinase / adenosylcobinamide-phosphate guanylyltransferase: C2869_01545.
(6) New starting compound: Dimethylbenzimidazole => N1-(5-Phospho-alpha-D-ribosyl)-5,6-dimethylbenzimidazole. Nicotinate D-ribonucleotide + Dimethylbenzimidazole <=> Nicotinate + N1-(5-Phospho-alpha-D-ribosyl)-5,6-dimethylbenzimidazole + H+ (R04148, EC 2.4.2.21). Catalysed by nicotinate-nucleotide--dimethylbenzimidazole phosphoribosyltransferase: cobT (C2869_01555).
(7) N1-(5-Phospho-alpha-D-ribosyl)-5,6-dimethylbenzimidazole => alpha-Ribazole. N1-(5-Phospho-alpha-D-ribosyl)-5,6-dimethylbenzimidazole + H2O <=> alpha-Ribazole + Orthophosphate (R04594, EC 3.1.3.73). Catalysed by alpha-ribazole phosphatase: C2869_01540.
(8) Adenosine-GDP-cobinamide + alpha-Ribazole => Cobamide coenzyme. Cobamide coenzyme + GMP <=> Adenosine-GDP-cobinamide + alpha-Ribazole (R05223, EC 2.7.8.26). Catalysed by adenosylcobinamide-GDP ribazoletransferase: C2869_01550.

Siroheme biosynthesis, glutamyl-tRNA => siroheme (module M00846, complete in this genome):
(1) L-Glutamyl-tRNA(Glu) => (S)-4-Amino-5-oxopentanoate. Reaction R04109 (C2869_15195), as in step 2 of module M00121.
(2) (S)-4-Amino-5-oxopentanoate => 5-Aminolevulinate. Reaction R02272 (hemL), as in step 3 of module M00121.
(3) 5-Aminolevulinate => Porphobilinogen. Reaction R00036 (C2869_10250), as in step 4 of module M00121.
(4) Porphobilinogen => Hydroxymethylbilane. Reaction R00084 (C2869_08540), as in step 5 of module M00121.
(5) Hydroxymethylbilane => Uroporphyrinogen III. Reaction R03165 (C2869_08545), as in step 6 of module M00121.
(6) Uroporphyrinogen III => Precorrin 2. 2 S-Adenosyl-L-methionine + Uroporphyrinogen III <=> 2 S-Adenosyl-L-homocysteine + Precorrin 2 (R03194, EC 2.1.1.107). Catalysed by uroporphyrin-III C-methyltransferase / precorrin-2 dehydrogenase / sirohydrochlorin ferrochelatase: cobA (C2869_18955); uroporphyrin-III C-methyltransferase: cobA (C2869_18775); uroporphyrin-III C-methyltransferase: C2869_08550.
(7) Precorrin 2 => Sirohydrochlorin. Precorrin 2 + NAD+ <=> Sirohydrochlorin + NADH + H+ (R03947, EC 1.3.1.76). Catalysed by uroporphyrin-III C-methyltransferase / precorrin-2 dehydrogenase / sirohydrochlorin ferrochelatase: cobA.
(8) Sirohydrochlorin => Siroheme. Siroheme + 2 H+ <=> Fe2+ + Sirohydrochlorin (R02864, EC 4.99.1.4). Catalysed by uroporphyrin-III C-methyltransferase / precorrin-2 dehydrogenase / sirohydrochlorin ferrochelatase: cobA.

Further reactions:
  Hydrogenobyrinate a,c diamide => Cob(II)yrinate a,c diamide. Hydrogenobyrinate a,c diamide + Cobalt ion + ATP + H2O <=> Cob(II)yrinate a,c diamide + Orthophosphate + ADP + H+ (R05227, EC 6.6.1.2). Catalysed by cobaltochelatase CobN: C2869_04820, C2869_04825.
  Coproporphyrin III => Fe-coproporphyrin III. Fe-coproporphyrin III + 2 H+ <=> Coproporphyrin III + Fe2+ (R11329, EC 4.99.1.9). Catalysed by protoporphyrin/coproporphyrin ferrochelatase: C2869_17660.
  Cob(I)yrinate a,c diamide => Adenosyl cobyrinate a,c diamide. Cob(I)yrinate a,c diamide + ATP <=> Adenosyl cobyrinate a,c diamide + Triphosphate (R05220, EC 2.5.1.17). Catalysed by cob(I)alamin adenosyltransferase: cobO.
  Uroporphyrinogen I => Coproporphyrinogen I. Uroporphyrinogen I <=> Coproporphyrinogen I + 4 CO2 (R04972, EC 4.1.1.37). Catalysed by uroporphyrinogen decarboxylase: C2869_12045.
  Fe2+ => Fe3+. Oxygen + 4 Fe2+ + 4 H+ <=> 4 Fe3+ + 2 H2O (R00078, EC 1.16.3.1). Catalysed by bacterioferritin: bfr (C2869_13585), bfr (C2869_13590).
  Heme => Heme O. Heme + H2O + trans,trans-Farnesyl diphosphate <=> Heme O + Diphosphate (R07411, EC 2.5.1.141). Catalysed by heme o synthase: C2869_09740.
  Heme O => Heme A. Heme O + H2O + 2 Acceptor <=> Heme A + 2 Reduced acceptor (R07412, EC 1.17.99.9). Catalysed by heme a synthase: C2869_09735.
  Cob(I)alamin => Cobamide coenzyme. ATP + Cob(I)alamin <=> Triphosphate + Cobamide coenzyme (R01492, EC 2.5.1.17). Catalysed by cob(I)alamin adenosyltransferase: cobO.
  Cobinamide => Adenosyl cobinamide. ATP + Cobinamide <=> Triphosphate + Adenosyl cobinamide (R07268, EC 2.5.1.17). Catalysed by cob(I)alamin adenosyltransferase: cobO.

Modules complete in this genome:
  Heme biosynthesis, plants and bacteria, glutamate => heme (M00121)
  Cobalamin biosynthesis, cobyrinate a,c-diamide => cobalamin (M00122)
  Siroheme biosynthesis, glutamyl-tRNA => siroheme (M00846)
